Heme A biosynthesis in Flavobacterium cheniae

Class: Porphyrin-containing compound metabolism. Proteins placed by automatic annotation (unreviewed entries).

Sub-pathway: heme A from heme O
Step 1 of 1: heme a synthase (EC 1.17.99.9). Genes: ctaA (IP97_00485, A0A562KNV2)
  Fe(II)-heme o + 2 A + H2O = Fe(II)-heme a + 2 AH2 [RHEA:63388]
